Chloroalkane and chloroalkene degradation in Nocardia araoensis NBRC 100135
Subsystem of 1206722.4 (emmamglass/ProbioticsAndWomensHealth), a genome-scale metabolic model of Nocardia araoensis NBRC 100135. It holds 9 reactions and 33 genes.
The model file names no subsystems; reactions are grouped by the subsystem or pathway that their identifiers have in BiGG, VMH, KEGG or MetaCyc, so a group may be only a fragment of its pathway.
Identifiers like slj:EGC82_10920 are KEGG genes, often of other species, which seem to stand in for this genome's matching genes.

- cis-1,3-Dichloropropene + H2O <-> cis-3-Chloro-2-propene-1-ol + H+ + Cl- in the cytosol. cis-1,3-Dichloropropene chlorohydrolase (EC 3.8.1.5), encoded by slj:EGC82_10920 or mrm:A7982_13493 or noz:DMB37_27530 or rhoz:GXP67_10580 or mil:ML5_4654 or sgv:B1H19_01265 or hlc:CHINAEXTREME17700.
- Dutch liquid + H2O <-> 2-Chloroethanol + H+ + Cl- in the cytosol. 1,2-Dichloroethane halidohydrolase (EC 3.8.1.5), encoded by slj:EGC82_10920 or mrm:A7982_13493 or noz:DMB37_27530 or rhoz:GXP67_10580 or mil:ML5_4654 or sgv:B1H19_01265 or hlc:CHINAEXTREME17700.
- trans-1,3-Dichloropropene + H2O <-> trans-3-Chloro-2-propene-1-ol + H+ + Cl- in the cytosol. trans-1,3-Dichloropropene chlorohydrolase (EC 3.8.1.5), encoded by slj:EGC82_10920 or mrm:A7982_13493 or noz:DMB37_27530 or rhoz:GXP67_10580 or mil:ML5_4654 or sgv:B1H19_01265 or hlc:CHINAEXTREME17700.
- NAD + cis-3-Chloro-2-propene-1-ol <-> cis-3-Chloroallyl aldehyde + NADH + H+ in the cytosol. cis-3-Chloro-2-propene-1-ol:NAD+ oxidoreductase (EC 1.1.1.1), encoded by paus:NCTC13651_01146 or hya:HY04AAS1_1631 or ncv:NCAV_1789 or msm:MSMEG_6616 or dga:DEGR_32970 or bxe:Bxe_C1266 or nog:GKE62_13780 or nfa:NFA_35620 or btk:BT9727_0165 or bts:Btus_1061 or noz:DMB37_13060 or trb:HB776_18375 or gob:Gobs_1778 or nah:F5544_20310 or lbj:LBJ_2359 or nad:NCTC11293_02548 or nfa:NFA_38820.
- H2O + cis-3-Chloroallyl aldehyde -> cis-3-Chloroacrylic acid + 3 H+ in the cytosol. rxn06890 (EC 1.2.1.3), encoded by noz:DMB37_00275 or noz:DMB37_19735 or sfi:SFUL_1909 or noz:DMB37_26655 or sld:T261_0279.
- 2-Chloroethanal + H2O + NAD <-> Chloroacetic acid + NADH + 2 H+ in the cytosol. Chloroacetaldehyde:NAD+ oxidoreductase (EC 1.2.1.-, 1.2.1.3), encoded by noz:DMB37_00275 or noz:DMB37_19735 or sfi:SFUL_1909 or noz:DMB37_26655 or sld:T261_0279.
- 1,2-Ethanediol -> Ethylene oxide + H2O in the cytosol. ethylene oxide hydrolase (EC 3.3.2.10), encoded by masy:DPH57_08340 or tbh:Tbon_07320.
- H2O + NAD + Formaldehyde <-> NADH + Formate + 2 H+ in the cytosol. Formaldehyde dehydrogenase (EC 1.2.1.46), encoded by malk:MalAC0309_0109.
- Ethyne + H2O + ATP + H+ + Reducedferredoxin <-> Ethylene + ADP + Phosphate + Oxidizedferredoxin in the cytosol. Reduced Ferredoxin:Acetylene Oxidoreductase (Atp-Hydrolysing) (EC 1.18.6.1), encoded by geo:Geob_2455.